Lipid metabolism > phytosterol metabolism > plant sterol pathway > sterol C-24 methyltransferase
Glycine max, MapMan bin assignment (MapMan store resource 533)

Identifier: 5.5.1.1
Parent bin: Lipid metabolism > phytosterol metabolism > plant sterol pathway

Genes assigned to this bin (6):
LOC100796978, LOC100817534, LOC100818061, LOC548073, SMT2-1, SMT2-2
